MapMan bin: Cytoskeleton organisation > microtubular network > Kinesin microtubule-based motor protein activities > motor protein (Kinesin-7)
Species: Cenchrus purpureus
Database: MapMan bin assignment (PLAZA 5.0)
Identifier: 20.1.3.6
Parent bin: Cytoskeleton organisation > microtubular network > Kinesin microtubule-based motor protein activities

Genes assigned to this bin (24):
GWHGAORA001691, GWHGAORA005814, GWHGAORA008100, GWHGAORA012253, GWHGAORA016926, GWHGAORA022026, GWHGAORA022047, GWHGAORA022949, GWHGAORA024652, GWHGAORA025451, GWHGAORA034352, GWHGAORA037242, GWHGAORA040596, GWHGAORA040613, GWHGAORA043522, GWHGAORA047655, GWHGAORA049997, GWHGAORA053190, GWHGAORA060012, GWHGAORA060909, GWHGAORA061702, GWHGAORA062477, GWHGAORA064760, GWHGAORA065300
